Carbohydrates and related molecules in Marinococcus halotolerans DSM 16375
Subsystem of EMBL GEMs Marinococcus halotolerans DSM 16375, a genome-scale metabolic model of Marinococcus halotolerans DSM 16375. It holds 13 reactions and 12 genes.
The model file names no subsystems; reactions are grouped by the subsystem or pathway that their identifiers have in BiGG, VMH, KEGG or MetaCyc, so a group may be only a fragment of its pathway.

1. Aldehyde dehydrogenase  propanal  NAD (ALDD3)
   H2O + NAD+ + Propanal → 2 H+ + NADH + Propionate (n-C3:0)  (cytosol)
   Genes: WP_022792526.1

2. Arabinose reductase (ARABRr), EC 1.1.1.2, 1.1.1.21
   L-Arabinose + H+ + NADPH ⇌ NADP+ + L Arabinitol  (cytosol)
   Genes: WP_022792981.1

3. Beta glucosidase  cellobiose (BG_CELLB), EC 3.2.1.21, 3.2.1.74
   H2O + Cellobiose → 2 D-Glucose  (extracellular space)
   Genes: WP_022792915.1

4. Beta glucosidase  methyl alpha D glucoside (BG_MADG), EC 3.2.1.21
   H2O + Alpha Methyl D glucoside → D-Glucose + Methanol  (extracellular space)
   Genes: WP_022792915.1

5. Beta glucosidase (BG_MBDG), EC 3.2.1.21
   H2O + Beta Methylglucoside → D-Glucose + Methanol  (extracellular space)
   Genes: WP_022792915.1

6. Glyoxalate carboligase (GLXCBL), EC 4.1.1.47
   2 Glyoxylate + H+ → CO2 + 2 Hydroxy 3 oxopropanoate  (cytosol)
   Genes: WP_022793205.1

7. 2 hydroxy 3 oxopropionate reductase  NAD (HOXPRx), EC 1.1.1, 1.1.1.60
   (R)-Glycerate + NAD+ ⇌ H+ + NADH + 2 Hydroxy 3 oxopropanoate  (cytosol)

8. Gluconokinase (GNKr), EC 2.7.1.12
   ATP + D Gluconate → 6-Phospho-D-gluconate + ADP + H+  (cytosol)
   Genes: WP_022795107.1

9. Alpha N arabinofuranosidase (LAAF)
   3 H2O + Alpha L Arabinan → 3 L-Arabinose  (extracellular space)
   Genes: WP_022794564.1

10. Methyl cis aconitase (MCA)
   2-Methylcitrate ⇌ Methylisocitrate  (cytosol)
   Genes: WP_027847372.1

11. Salicin 6 phosphate glucohydrolase (S6PG), EC 3.2.1.86
   H2O + Salicin 6-phosphate → D-Glucose 6-phosphate + 2 Hydroxymethyl phenol  (cytosol)
   Genes: WP_022794173.1

12. Succinate dehydrogenase (SUCD5_BS)
   FADH2 [cytosol] + 2 H+ [extracellular space] + Menaquinone 7 [cytosol] → FAD [cytosol] + 2 H+ [cytosol] + Menaquinol 7 [cytosol]
   Genes: WP_022793136.1 and WP_022793137.1 and WP_022793138.1

13. Tartrate decarboxylase (TARTDC), EC 4.1.1.73
   H+ + L-tartrate → CO2 + (R)-Glycerate  (cytosol)
   Genes: WP_022793263.1

Genes: WP_022792526.1, WP_022792981.1, WP_022792915.1, WP_022793205.1, WP_022795107.1, WP_022794564.1, WP_027847372.1, WP_022794173.1, WP_022793136.1, WP_022793137.1, WP_022793138.1, WP_022793263.1